Organism: Shinella fusca. Proteins placed by automatic annotation (unreviewed entries).

Member: 4-hydroxybenzoate polyprenyltransferase (EC 2.5.1.39). Genes: ubiA (HNQ66_004090, A0A7W7YYF3)
  all-trans-octaprenyl diphosphate + 4-hydroxybenzoate = 4-hydroxy-3-(all-trans-octaprenyl)benzoate + diphosphate [RHEA:27782]
Member: 2-methoxy-6-polyprenyl-1,4-benzoquinol methylase (EC 2.1.1.201); demethylmenaquinone methyltransferase (EC 2.1.1.163). Genes: ubiE (HNQ66_002568, A0A7W7YW01)
  a 2-methoxy-6-(all-trans-polyprenyl)benzene-1,4-diol + S-adenosyl-L-methionine = a 5-methoxy-2-methyl-3-(all-trans-polyprenyl)benzene-1,4-diol + S-adenosyl-L-homocysteine + H(+) [RHEA:28286]
  a 2-demethylmenaquinol + S-adenosyl-L-methionine = a menaquinol + S-adenosyl-L-homocysteine + H(+) [RHEA:42640]
Member: 3-demethylubiquinol 3-O-methyltransferase (EC 2.1.1.64); 2-polyprenyl-6-hydroxyphenol methylase (EC 2.1.1.222). Genes: ubiG (HNQ66_004235, A0A7W8DWF4)
  a 3-demethylubiquinol + S-adenosyl-L-methionine = a ubiquinol + S-adenosyl-L-homocysteine + H(+) [RHEA:44380]
  a 3-(all-trans-polyprenyl)benzene-1,2-diol + S-adenosyl-L-methionine = a 2-methoxy-6-(all-trans-polyprenyl)phenol + S-adenosyl-L-homocysteine + H(+) [RHEA:31411]
Other members. Genes: HNQ66_002567 (A0A7W7YVJ5), HNQ66_002854 (A0A7W7YW22), ubiU (HNQ66_003371, A0A7W7YX34), ubiV (HNQ66_003370, A0A7W7YXA3), HNQ66_001058 (A0A7W8DTP7)

Pathway: ubiquinone biosynthesis (cofactor biosynthesis) in Shinella fusca.
